Histidine biosynthesis in Echinicola vietnamensis DSM 17526

Genome GCF_000325705.1 (Bacteroidota); 11 of 11 orthologous groups present.

- PrsA, Phosphoribosylpyrophosphate synthetase (COG0462; EC 2.7.6.1): ECHVI_RS15435 (WP_015266945.1, 297 aa), ECHVI_RS22390 (WP_015268291.1, 309 aa)
  D-ribose 5-phosphate + ATP = 5-phospho-alpha-D-ribose 1-diphosphate + AMP + H(+)
- HisG, ATP phosphoribosyltransferase (COG0040; EC 2.4.2.17): ECHVI_RS12000 (WP_015266263.1, 286 aa)
  1-(5-phospho-beta-D-ribosyl)-ATP + diphosphate = 5-phospho-alpha-D-ribose 1-diphosphate + ATP
- HisI2, Phosphoribosyl-ATP pyrophosphohydrolase (COG0140; EC 3.6.1.31): ECHVI_RS12280 (WP_015266319.1, 201 aa)
  1-(5-phospho-beta-D-ribosyl)-ATP + H2O = 1-(5-phospho-beta-D-ribosyl)-5'-AMP + diphosphate + H(+)
- HisI1, Phosphoribosyl-AMP cyclohydrolase (COG0139; EC 3.5.4.19): ECHVI_RS12280 (WP_015266319.1, 201 aa)
  1-(5-phospho-beta-D-ribosyl)-5'-AMP + H2O = 1-(5-phospho-beta-D-ribosyl)-5-[(5-phospho-beta-D-ribosylamino)methylideneamino]imidazole-4-carboxamide
- HisA, Phosphoribosylformimino-5-aminoimidazole carboxamide ribonucleotide (ProFAR) isomerase (COG0106; EC 5.3.1.16): ECHVI_RS04205 (WP_015264708.1, 248 aa), ECHVI_RS12270 (WP_015266317.1, 239 aa)
  1-(5-phospho-beta-D-ribosyl)-5-[(5-phospho-beta-D-ribosylamino)methylideneamino]imidazole-4-carboxamide = 5-[(5-phospho-1-deoxy-D-ribulos-1-ylimino)methylamino]-1-(5-phospho-beta-D-ribosyl)imidazole-4-carboxamide
- HisF, Imidazole glycerol-phosphate, synthase subunit (COG0107; EC 4.3.2.10): ECHVI_RS12275 (WP_015266318.1, 251 aa)
  5-[(5-phospho-1-deoxy-D-ribulos-1-ylimino)methylamino]-1-(5-phospho-beta-D-ribosyl)imidazole-4-carboxamide + L-glutamine = D-erythro-1-(imidazol-4-yl)glycerol 3-phosphate + 5-amino-1-(5-phospho-beta-D-ribosyl)imidazole-4-carboxamide + L-glutamate + H(+)
- HisH, Imidazole glycerol-phosphate synthase, glutamine amidotransferase subunit (COG0118; EC 4.3.2.10): ECHVI_RS12265 (WP_015266316.1, 194 aa)
  5-[(5-phospho-1-deoxy-D-ribulos-1-ylimino)methylamino]-1-(5-phospho-beta-D-ribosyl)imidazole-4-carboxamide + L-glutamine = D-erythro-1-(imidazol-4-yl)glycerol 3-phosphate + 5-amino-1-(5-phospho-beta-D-ribosyl)imidazole-4-carboxamide + L-glutamate + H(+)
- HisB2, Imidazole glycerol-phosphate dehydratase (COG0131; EC 4.2.1.19): ECHVI_RS11985 (WP_015266260.1, 365 aa)
  D-erythro-1-(imidazol-4-yl)glycerol 3-phosphate = 3-(imidazol-4-yl)-2-oxopropyl phosphate + H2O
- HisB1/GmhB, Histidinol phosphatase, HAD superfamily (COG0241; EC 3.1.3.15): ECHVI_RS11985 (WP_015266260.1, 365 aa)
  L-histidinol phosphate + H2O = L-histidinol + phosphate
- HIS2, Histidinol phosphatase, PHP family (COG1387; EC 3.1.3.15): ECHVI_RS22710 (WP_015268353.1, 568 aa)
  L-histidinol phosphate + H2O = L-histidinol + phosphate
- HisD, Histidinol dehydrogenase (COG0141; EC 1.1.1.23): ECHVI_RS11995 (WP_015266262.1, 429 aa)
  L-histidinol + 2 NAD(+) + H2O = L-histidine + 2 NADH + 3 H(+)
